Organism: Acetivibrio straminisolvens JCM 21531. Proteins placed by automatic annotation (unreviewed entries).

Sub-pathway: AMP from ADP
Step 1 of 1: adenylate kinase (EC 2.7.4.3). Genes: adk (JCM21531_3121, W4V859)
  AMP + ATP = 2 ADP [RHEA:12973]

Sub-pathway: AMP from adenine
Step 1 of 1: adenine phosphoribosyltransferase (EC 2.4.2.7). Genes: apt (JCM21531_3485, W4VB08)
  AMP + diphosphate = 5-phospho-alpha-D-ribose 1-diphosphate + adenine [RHEA:16609]

Pathway: AMP biosynthesis via salvage pathway (purine metabolism) in Acetivibrio straminisolvens JCM 21531.
